UMP biosynthesis via de novo pathway in Ferroplasma acidarmanus Fer1

Class: Pyrimidine metabolism. Proteins placed by automatic annotation (unreviewed entries).

Sub-pathway: (S)-dihydroorotate from bicarbonate
Step 1 of 3: carbamoyl-phosphate synthase (glutamine-hydrolyzing) (EC 6.3.5.5); glutaminase (EC 3.5.1.2). Genes: carA (FACI_IFERC00001G0239, S0APU5)
  hydrogencarbonate + L-glutamine + 2 ATP + H2O = carbamoyl phosphate + L-glutamate + 2 ADP + phosphate + 2 H(+) [RHEA:18633]
  L-glutamine + H2O = L-glutamate + NH4(+) [RHEA:15889]
Step 1 of 3: carbamoyl-phosphate synthase (glutamine-hydrolyzing) (EC 6.3.5.5); carbamoyl-phosphate synthase (ammonia) (EC 6.3.4.16). Genes: FACI_IFERC00001G0240 (S0AQA1)
  hydrogencarbonate + L-glutamine + 2 ATP + H2O = carbamoyl phosphate + L-glutamate + 2 ADP + phosphate + 2 H(+) [RHEA:18633]
  hydrogencarbonate + NH4(+) + 2 ATP = carbamoyl phosphate + 2 ADP + phosphate + 2 H(+) [RHEA:18029]
Step 2 of 3: aspartate carbamoyltransferase (EC 2.1.3.2). Genes: pyrB (FACI_IFERC00001G0268, S0ALR0)
  carbamoyl phosphate + L-aspartate = N-carbamoyl-L-aspartate + phosphate + H(+) [RHEA:20013]

Sub-pathway: orotate from (S)-dihydroorotate (NAD(+) route)
Step 1 of 1: dihydroorotate dehydrogenase (NAD(+)) (EC 1.3.1.14). Genes: pyrD (FACI_IFERC00001G0337, S0ANJ9)
  (S)-dihydroorotate + NAD(+) = orotate + NADH + H(+) [RHEA:13513]
  (S)-dihydroorotate + A = orotate + AH2 [RHEA:18073]

Sub-pathway: UMP from orotate
Step 1 of 2: orotate phosphoribosyltransferase (EC 2.4.2.10). Genes: pyrE (FACI_IFERC00001G1054, S0ASL6)
  orotidine 5'-phosphate + diphosphate = orotate + 5-phospho-alpha-D-ribose 1-diphosphate [RHEA:10380]
Step 2 of 2: orotidine-5'-phosphate decarboxylase (EC 4.1.1.23). Genes: FACI_IFERC00001G1055 (S0ASF2)
  orotidine 5'-phosphate + H(+) = UMP + CO2 [RHEA:11596]
